Organism: Rattus norvegicus (translated from human by orthology)
Evidence: text mining, prediction, high-throughput screens or automatic expansion of pathway diagrams; not curated as such by hand

Text-mined or predicted regulation:
Zfp263 regulates transcription of [this gene product] [ENCODE-proximal, PAZAR, DoRothEA confidence D; PMID 19887448]
Transcription factors without a cited paper, each regulates transcription of [this gene product]: Esr1 [ENCODE-proximal, PAZAR, DoRothEA confidence D]; Foxa1, Gata3 [PAZAR, DoRothEA confidence D]; Tfap2c [ARACNe-GTEx, PAZAR, DoRothEA confidence D]

Target: Cst6
Identifier: A6HZ42